Lactococcus lactis 1064-C11: enzymatic reactions outside pathways, EC 1.3

Source: Lactococcus_lactis_1064_C11_PGDB

Reactions:
- succinate [out] + a plastoquinone => fumarate [out] + a plastoquinol (EC 1.3.5.1; RXN1YI0-14)
   enzyme: Fumarate reductase flavoprotein subunit, encoded by fccA (PPHIGDPK_00199)
- caldariellaquinone + succinate [in] => caldariellaquinol + fumarate [in] (EC 1.3.5.1; RXN-15378)
   enzyme: Fumarate reductase flavoprotein subunit, encoded by fccA (PPHIGDPK_00199)
- a rhodoquinol + fumarate [in] => a rhodoquinone + succinate [in] (EC 1.3.5.1; RXN-14963)
   enzyme: Fumarate reductase flavoprotein subunit, encoded by fccA (PPHIGDPK_00199)
- menaquinone-9 + succinate [in] => menaquinol-9 + fumarate [in] (EC 1.3.5.1; RXN-21393)
   enzyme: Fumarate reductase flavoprotein subunit, encoded by fccA (PPHIGDPK_00199)
- ubiquinone-6 + succinate [in] => ubiquinol-6 + fumarate [in] (EC 1.3.5.1; SUCCINATE-DEHYDROGENASE-UBIQUINONE6-RXN)
   enzyme: Fumarate reductase flavoprotein subunit, encoded by fccA (PPHIGDPK_00199)
- a menaquinol + fumarate [in] <=> a menaquinone + succinate [in] (EC 1.3.5.1; R601-RXN)
   enzyme: Fumarate reductase flavoprotein subunit, encoded by fccA (PPHIGDPK_00199)
- an electron-transfer quinone + succinate [in] <=> an electron-transfer quinol + fumarate [in] (EC 1.3.5.1; RXN-14971)
   enzyme: Fumarate reductase flavoprotein subunit, encoded by fccA (PPHIGDPK_00199)
